Hyaluronan biosynthesis in Dipodomys ordii

Class: Glycan biosynthesis. Proteins placed by automatic annotation (unreviewed entries).

Member: hyaluronan synthase (EC 2.4.1.212). Genes: Has2 (A0A1S3GFT9)
  N-acetyl-beta-D-glucosaminyl-(1->4)-[hyaluronan](n) + UDP-alpha-D-glucuronate = [hyaluronan](n+1) + UDP + H(+) [RHEA:12528]
  [hyaluronan](n) + UDP-N-acetyl-alpha-D-glucosamine = N-acetyl-beta-D-glucosaminyl-(1->4)-[hyaluronan](n) + UDP + H(+) [RHEA:20465]
